AMP biosynthesis via salvage pathway in Diplodia corticola

Class: Purine metabolism. Proteins placed by automatic annotation (unreviewed entries).

Sub-pathway: AMP from adenine
Step 1 of 1: adenine phosphoribosyltransferase (EC 2.4.2.7). Genes: BKCO1_10000125 (A0A1J9R7X2)
  AMP + diphosphate = 5-phospho-alpha-D-ribose 1-diphosphate + adenine [RHEA:16609]

Not placed at a step:
Other members. Genes: BKCO1_5500011 (A0A1J9RTN7)
